A KEGG organism pathway
Organism: Agromyces badenianii (Prokaryotes > Bacteria > Actinomycetota > Agromyces)
The steps and any description are KEGG's general ones. This genome's genes are matched to them by orthology.
Only part of this genome's gene assignments is listed here.

Reaction sequence 1
(1) L-Aspartate => Iminoaspartate. L-Aspartate + Oxygen <=> Iminoaspartate + Hydrogen peroxide (R00481, EC 1.4.3.16). Catalysed by L-aspartate oxidase: nadB (DCE93_04025).
(2) Iminoaspartate => Quinolinate. Quinolinate + 2 H2O + Orthophosphate <=> Iminoaspartate + Glycerone phosphate (R04292, EC 2.5.1.72). Catalysed by quinolinate synthase: DCE93_04030.
(3) Quinolinate => Nicotinate D-ribonucleotide. Nicotinate D-ribonucleotide + Diphosphate + CO2 <=> Quinolinate + 5-Phospho-alpha-D-ribose 1-diphosphate (R03348, EC 2.4.2.19). Catalysed by nicotinate-nucleotide pyrophosphorylase (carboxylating): DCE93_04020.
(4) Nicotinate D-ribonucleotide <=> Deamino-NAD+. ATP + Nicotinate D-ribonucleotide <=> Diphosphate + Deamino-NAD+ (R03005, EC 2.7.7.18). Catalysed by nicotinate-nucleotide adenylyltransferase: DCE93_07740.
(5) Deamino-NAD+ => NAD+. ATP + Deamino-NAD+ + Ammonia <=> AMP + Diphosphate + NAD+ (R00189, EC 6.3.1.5). Catalysed by NAD+ synthase: DCE93_08650.

Further reactions
  Succinate semialdehyde => Succinate. Succinate semialdehyde + NAD+ + H2O <=> Succinate + NADH + H+ (R00713, EC 1.2.1.16). Catalysed by succinate-semialdehyde dehydrogenase / glutarate-semialdehyde dehydrogenase: DCE93_01890, DCE93_02035, gabD2 (DCE93_04190).
  Succinate semialdehyde => Succinate. Succinate semialdehyde + NADP+ + H2O <=> Succinate + NADPH + H+ (R00714, EC 1.2.1.16, 1.2.1.79). Catalysed by succinate-semialdehyde dehydrogenase / glutarate-semialdehyde dehydrogenase: DCE93_01890, DCE93_02035, gabD2.
  Nicotinate D-ribonucleotide <=> Nicotinate. Nicotinate D-ribonucleotide + Diphosphate + ADP + Orthophosphate <=> Nicotinate + 5-Phospho-alpha-D-ribose 1-diphosphate + ATP + H2O + H+ (R01724, EC 6.3.4.21). Catalysed by nicotinate phosphoribosyltransferase: DCE93_04475.
  Nicotinate D-ribonucleotide => Nicotinate D-ribonucleoside. Nicotinate D-ribonucleotide + H2O <=> Nicotinate D-ribonucleoside + Orthophosphate (R03346, EC 3.1.3.5). Catalysed by 5'-nucleotidase: DCE93_12245; 5'-nucleotidase: DCE93_13515.
  Nicotinate D-ribonucleoside <=> Nicotinate. Nicotinate D-ribonucleoside + Orthophosphate <=> Nicotinate + alpha-D-Ribose 1-phosphate + H+ (R02295, EC 2.4.2.1). Catalysed by purine-nucleoside phosphorylase: DCE93_09915.
  Deamino-NAD+ => Nicotinate D-ribonucleotide. Deamino-NAD+ + H2O <=> AMP + Nicotinate D-ribonucleotide (R03004, EC 3.6.1.22). Catalysed by NAD+ diphosphatase: DCE93_04285.
  Nicotinamide => Nicotinate. Nicotinamide + H2O <=> Nicotinate + Ammonia (R01268, EC 3.5.1.19). Catalysed by nicotinamidase/pyrazinamidase: DCE93_10245.
  NAD+ => Nicotinamide D-ribonucleotide. NAD+ + H2O <=> AMP + Nicotinamide D-ribonucleotide (R00103, EC 3.6.1.22). Catalysed by NAD+ diphosphatase: DCE93_04285.
  Nicotinamide D-ribonucleotide <=> NAD+. ATP + Nicotinamide D-ribonucleotide <=> Diphosphate + NAD+ (R00137, EC 2.7.7.18). Catalysed by nicotinate-nucleotide adenylyltransferase: DCE93_07740.
  NAD+ => NADP+. ATP + NAD+ <=> ADP + NADP+ (R00104, EC 2.7.1.23). Catalysed by NAD+ kinase: DCE93_05970.
  NAD+ => Nicotinamide. NAD+ + Histone N6-acetyl-L-lysine + H2O <=> Nicotinamide + Histone-L-lysine + O-Acetyl-ADP-ribose + H+ (R10633, EC 2.3.1.286). Catalysed by NAD-dependent protein deacetylase/lipoamidase: DCE93_03040.
  NAD+ => Nicotinamide. NAD+ + Protein N6-acetyl-L-lysine + H2O <=> Nicotinamide + Protein lysine + O-Acetyl-ADP-ribose + H+ (R10634, EC 2.3.1.286). Catalysed by NAD-dependent protein deacetylase/lipoamidase: DCE93_03040.
  NAD+ <=> NADP+. NADPH + NAD+ + H+ <=> NADP+ + NADH + H+ (R13176, EC 7.1.1.1). Catalysed by proton-translocating NAD(P)+ transhydrogenase subunit alpha: DCE93_14210; proton-translocating NAD(P)+ transhydrogenase subunit beta: DCE93_14205.
  Nicotinamide D-ribonucleotide => Nicotinate D-ribonucleotide. Nicotinamide D-ribonucleotide + H2O <=> Nicotinate D-ribonucleotide + Ammonia (R02322, EC 3.5.1.42). Catalysed by nicotinamide-nucleotide amidase: DCE93_05680, DCE93_13565.
  Nicotinamide D-ribonucleotide => Nicotinamide-beta-riboside. Nicotinamide D-ribonucleotide + H2O <=> Nicotinamide-beta-riboside + Orthophosphate (R02323, EC 3.1.3.5). Catalysed by 5'-nucleotidase: DCE93_12245; 5'-nucleotidase: DCE93_13515.
  Nicotinamide-beta-riboside <=> Nicotinamide. Nicotinamide-beta-riboside + Orthophosphate <=> Nicotinamide + alpha-D-Ribose 1-phosphate (R02294, EC 2.4.2.1). Catalysed by purine-nucleoside phosphorylase: DCE93_09915.

The pathway described above: Nicotinate and nicotinamide metabolism - Agromyces badenianii
KEGG pathway agm00760
Class: Metabolism > Metabolism of cofactors and vitamins

Modules complete in this genome
  NAD biosynthesis, aspartate => quinolinate => NAD (M00115)
